Pentose and glucuronate interconversions in Nocardia concava NBRC 100430
Subsystem of 1206741.4 (emmamglass/ProbioticsAndWomensHealth), a genome-scale metabolic model of Nocardia concava NBRC 100430. It holds 14 reactions and 25 genes.
The model file names no subsystems; reactions are grouped by the subsystem or pathway that their identifiers have in BiGG, VMH, KEGG or MetaCyc, so a group may be only a fragment of its pathway.
The model names genes by KEGG entries, such as siw:GH266_14560. These are probably homologs, not this organism's own genes.

1. 2-Dehydro-3-deoxy-D-gluconate:NAD+ 5-oxidoreductase, EC 1.1.1.125, 1.1.1.127
   2-keto-3-deoxygluconate + NAD ⇌ 2,5-Diketo-3-deoxy-D-gluconate + NADH + H+  (cytosol)
   Genes: siw:GH266_14560 or nca:Noca_4929 or pleo:OHA_1_01519 or rrz:CS378_17295

2. D-xylose aldose-ketose-isomerase, EC 5.3.1.5
   alpha-D-Xylose ⇌ D-Lyxulose  (cytosol)
   Genes: noz:DMB37_04180

3. Xylulokinase, EC 2.7.1.17
   ATP + D-Lyxulose ⇌ D-Xylulose5-phosphate + ADP + H+  (cytosol)
   Genes: nsr:NS506_06819 or phh:AFB00_22695 or nsr:NS506_06817

4. L-ribulose-5-phosphate 4-epimerase, EC 5.1.3.4
   L-ribulose-5-phosphate ⇌ D-Xylulose5-phosphate  (cytosol)
   Genes: sna:Snas_2887

5. 2,3-cis-polyol(DPN) dehydrogenase (C3-5), EC 1.1.1.9
   Xylitol + NAD ⇌ NADH + H+ + D-Lyxulose  (cytosol)
   Genes: scya:EJ357_29835 or mln:A9174_01650 or nod:FOH10_13600

6. 2,5-dioxopentanoate:NADP+ 5-oxidoreductase, EC 1.2.1.26, 1.2.1.3
   2,5-Dioxopentanoate + H2O + NADP ⇌ NADPH + 2-Oxoglutarate + 2 H+  (cytosol)
   Genes: nsr:NS506_00422 or sld:T261_0279 or cgd:CR3_4330 or nsr:NS506_01040 or nsr:NS506_07308

7. GALU, EC 2.7.7.9
   Glucose-1-phosphate + UTP ⇌ PPi + UDP-glucose  (cytosol)
   Genes: nsr:NS506_01538 or nsr:NS506_03374 or dao:Desac_2149

8. ATP:D-ribulose 5-phosphotransferase, EC 2.7.1.16
   alpha-D-Ribulose + ATP ⇌ ADP + H+ + D-Ribulose5-phosphate  (cytosol)
   Genes: psuu:Psuf_050880

9. L-Arabinose aldose-ketose-isomerase, EC 5.3.1.4
   alpha-L-Arabinose ⇌ L-Ribulose  (cytosol)
   Genes: sna:Snas_2888

10. ATP:L-ribulose 5-phosphotransferase, EC 2.7.1.16
   L-Ribulose + ATP ⇌ L-ribulose-5-phosphate + ADP + H+  (cytosol)
   Genes: psuu:Psuf_050880

11. D-xylose:NADP+ 1-oxidoreductase, EC 1.1.1.179
   beta-D-Xylose + NADP ⇌ NADPH + H+ + D-Xylonolactone  (cytosol)
   Genes: tra:Trad_0849

12. D-Xylonolactone lactonohydrolase, EC 3.1.1.68
   D-Xylonolactone + H2O ⇌ D-Xylonate + H+  (cytosol)
   Genes: abf:AMK58_27055

13. D-xylose:NAD+ 1-oxidoreductase, EC 1.1.1.121
   NAD + beta-D-Xylose ⇌ NADH + H+ + D-Xylonolactone  (cytosol)
   Genes: tra:Trad_0849

14. D-Mannonate:NAD+ 5-oxidoreductase, EC 1.1.1.57
   D-Mannonate + NAD ⇌ D-Fructuronate + NADH + H+  (cytosol)
   Genes: nsr:NS506_03952

Genes: siw:GH266_14560, nca:Noca_4929, pleo:OHA_1_01519, rrz:CS378_17295, noz:DMB37_04180, abf:AMK58_27055, nsr:NS506_00422, sld:T261_0279, cgd:CR3_4330, nsr:NS506_01040, nsr:NS506_07308, nsr:NS506_01538, nsr:NS506_03374, dao:Desac_2149, nsr:NS506_06819, phh:AFB00_22695, nsr:NS506_06817, scya:EJ357_29835, mln:A9174_01650, nod:FOH10_13600, psuu:Psuf_050880, sna:Snas_2888, sna:Snas_2887, tra:Trad_0849, nsr:NS506_03952